Glycogen metabolism in Caenorhabditis tropicalis

Class: Glycan biosynthesis. Proteins placed by automatic annotation (unreviewed entries).

Other members. Genes: A0A1I7T945, A0A1I7TD67
